Organism: Canis lupus familiaris

Receptors in cell-cell communication lists:
1. TNFRSF18: listed by ConnectomeDB2025; inferred from the human pair; PMID 10037686, 10074428

Ligand: TNFSF18